L-tryptophan biosynthesis in Paenarthrobacter aurescens TC1

Class: Amino-acid biosynthesis. Proteins placed by automatic annotation (unreviewed entries).

Sub-pathway: L-tryptophan from chorismate
Step 1 of 5: anthranilate synthase (EC 4.1.3.27). Genes: trpE (AAur_1835, A1R5S4)
  chorismate + L-glutamine = anthranilate + pyruvate + L-glutamate + H(+) [RHEA:21732]
Step 3 of 5: phosphoribosylanthranilate isomerase (EC 5.3.1.24). Genes: trpF (AAur_3542, A1RAH3)
  N-(5-phospho-beta-D-ribosyl)anthranilate = 1-(2-carboxyphenylamino)-1-deoxy-D-ribulose 5-phosphate [RHEA:21540]
Step 5 of 5: tryptophan synthase (EC 4.2.1.20). Genes: trpB (AAur_1839, A1R5S8), trpA (AAur_1840, A1R5S9)
  (1S,2R)-1-C-(indol-3-yl)glycerol 3-phosphate + L-serine = D-glyceraldehyde 3-phosphate + L-tryptophan + H2O [RHEA:10532]
